Pathway: Glutathione metabolism - Kordia antarctica
KEGG pathway kan00480
Organism: Kordia antarctica (Prokaryotes > Bacteria > Bacteroidota > Kordia)
Projected from a reference pathway through KEGG orthologs, so not all of it need apply to this organism.
Class: Metabolism > Metabolism of other amino acids

Reactions:
* gamma-L-Glutamyl-L-cysteine => Glutathione. ATP + gamma-L-Glutamyl-L-cysteine + Glycine <=> ADP + Orthophosphate + Glutathione (R00497, EC 6.3.2.3). Catalysed by glutathione synthase: gshB (IMCC3317_03080).
* 5-Oxoproline => L-Glutamate. ATP + 5-Oxoproline + 2 H2O <=> ADP + Orthophosphate + L-Glutamate (R00251, EC 3.5.2.9). Catalysed by 5-oxoprolinase (ATP-hydrolysing) subunit A: kipI (IMCC3317_07290); 5-oxoprolinase (ATP-hydrolysing) subunit C: kipA (IMCC3317_07280).
* Glutathione => Glutathione disulfide. Hydrogen peroxide + 2 Glutathione <=> Glutathione disulfide + 2 H2O (R00274, EC 1.11.1.9). Catalysed by glutathione peroxidase: IMCC3317_10250.
* Glutathione => Cys-Gly + L-Glutamate. Glutathione + H2O <=> Cys-Gly + L-Glutamate (R00494, EC 3.4.19.13). Catalysed by gamma-glutamyltranspeptidase / glutathione hydrolase: ggt (IMCC3317_02900).
* Cys-Gly => Glycine + L-Cysteine. Cys-Gly + H2O <=> L-Cysteine + Glycine (R00899, EC 3.4.11.2, 3.4.13.-). Catalysed by aminopeptidase N: pepN_1 (IMCC3317_02280); dipeptidase D: pepD (IMCC3317_44210).
* Glutathione + L-Amino acid => (5-L-Glutamyl)-L-amino acid + Cys-Gly. Glutathione + L-Amino acid <=> Cys-Gly + (5-L-Glutamyl)-L-amino acid (R01262, EC 2.3.2.2). Catalysed by gamma-glutamyltranspeptidase / glutathione hydrolase: ggt.
* R-S-Glutathione => R-S-Cysteinylglycine + L-Glutamate. R-S-Glutathione + H2O <=> R-S-Cysteinylglycine + L-Glutamate (R03916, EC 2.3.2.2). Catalysed by gamma-glutamyltranspeptidase / glutathione hydrolase: ggt.
* R-S-Cysteinylglycine => S-Substituted L-cysteine + Glycine. R-S-Cysteinylglycine + H2O <=> S-Substituted L-cysteine + Glycine (R04951, EC 3.4.11.2, 3.4.13.-). Catalysed by aminopeptidase N: pepN_1; dipeptidase D: pepD.
* NADP+ => NADPH. Isocitrate + NADP+ <=> 2-Oxoglutarate + CO2 + NADPH + H+ (R00267, EC 1.1.1.42). Catalysed by isocitrate dehydrogenase: icd (IMCC3317_47160).
* NADP+ => NADPH. 6-Phospho-D-gluconate + NADP+ <=> D-Ribulose 5-phosphate + CO2 + NADPH + H+ (R01528, EC 1.1.1.44). Catalysed by 6-phosphogluconate dehydrogenase: gnd (IMCC3317_07120).
